Pathway: Ubiquinone and other terpenoid-quinone biosynthesis - Latimeria chalumnae (coelacanth)
KEGG pathway lcm00130
Organism: Latimeria chalumnae (coelacanth) (Eukaryotes > Animals > Fishes > Coelacanthiformes)
Derived from the reference map by orthology, which does not show that the pathway is active here.
Class: Metabolism > Metabolism of cofactors and vitamins

[Ubiquinone biosynthesis, eukaryotes, 4-hydroxybenzoate + polyprenyl-PP => ubiquinone (module M00128, complete in this genome)]
1. 4-Hydroxybenzoate + all-trans-Polyprenyl diphosphate => 4-Hydroxy-3-polyprenylbenzoate. all-trans-Polyprenyl diphosphate + 4-Hydroxybenzoate <=> 4-Hydroxy-3-polyprenylbenzoate + Diphosphate (R05000, EC 2.5.1.39). Catalysed by 4-hydroxybenzoate polyprenyltransferase: COQ2 (102349772).
2. 4-Hydroxy-3-polyprenylbenzoate => 3,4-Dihydroxy-5-polyprenylbenzoate. 4-Hydroxy-3-polyprenylbenzoate + 2 Reduced [2Fe-2S] ferredoxin + Oxygen + 2 H+ <=> 3,4-Dihydroxy-5-polyprenylbenzoate + 2 Oxidized [2Fe-2S] ferredoxin + H2O (R08770, EC 1.14.15.45). Catalysed by 4-hydroxy-3-polyprenylbenzoate 5-hydroxylase / 2-methoxy-6-polyprenylphenol 4-hydroxylase: COQ6 (102357129).
3. 3,4-Dihydroxy-5-polyprenylbenzoate => 3-Methoxy-4-hydroxy-5-polyprenylbenzoate. 3,4-Dihydroxy-5-polyprenylbenzoate + S-Adenosyl-L-methionine <=> 3-Methoxy-4-hydroxy-5-polyprenylbenzoate + S-Adenosyl-L-homocysteine (R08771, EC 2.1.1.114). Catalysed by polyprenyldihydroxybenzoate methyltransferase / 3-demethylubiquinol 3-O-methyltransferase: COQ3 (102345501).
4. 3-Methoxy-4-hydroxy-5-polyprenylbenzoate => 2-Polyprenyl-6-methoxyphenol. 3-Methoxy-4-hydroxy-5-polyprenylbenzoate <=> 2-Polyprenyl-6-methoxyphenol + CO2 (R08772, EC 4.1.1.130). Catalysed by 4-hydroxy-3-methoxy-5-polyprenylbenzoate decarboxylase: COQ4 (102357163).
5. 2-Polyprenyl-6-methoxyphenol => 2-Methoxy-6-all-trans-polyprenyl-1,4-benzoquinol. 2-Polyprenyl-6-methoxyphenol + 2 Reduced [2Fe-2S] ferredoxin + Oxygen + 2 H+ <=> 2-Methoxy-6-all-trans-polyprenyl-1,4-benzoquinol + 2 Oxidized [2Fe-2S] ferredoxin + H2O (R13426, EC 1.14.15.46). Catalysed by 4-hydroxy-3-polyprenylbenzoate 5-hydroxylase / 2-methoxy-6-polyprenylphenol 4-hydroxylase: COQ6.
6. 2-Methoxy-6-all-trans-polyprenyl-1,4-benzoquinol => 5-Methoxy-2-methyl-3-(all-trans-polyprenyl)benzene-1,4-diol. S-Adenosyl-L-methionine + 2-Methoxy-6-all-trans-polyprenyl-1,4-benzoquinol <=> S-Adenosyl-L-homocysteine + 5-Methoxy-2-methyl-3-(all-trans-polyprenyl)benzene-1,4-diol (R09737, EC 2.1.1.201). Catalysed by 2-methoxy-6-polyprenyl-1,4-benzoquinol methylase: COQ5 (102357206).
7. 5-Methoxy-2-methyl-3-(all-trans-polyprenyl)benzene-1,4-diol <=> 2-Polyprenyl-3-methyl-6-methoxy-1,4-benzoquinone. Reaction R13456. No gene is listed for this step.
8. 2-Polyprenyl-3-methyl-6-methoxy-1,4-benzoquinone => 2-Polyprenyl-3-methyl-5-hydroxy-6-methoxy-1,4-benzoquinone. 2-Polyprenyl-3-methyl-6-methoxy-1,4-benzoquinone + NADH + Oxygen <=> 2-Polyprenyl-3-methyl-5-hydroxy-6-methoxy-1,4-benzoquinone + NAD+ + H2O (R13408, EC 1.14.13.253). Catalysed by 3-demethoxyubiquinone 3-hydroxylase (NADH): COQ7 (102359634).
9. 2-Polyprenyl-3-methyl-5-hydroxy-6-methoxy-1,4-benzoquinone <=> Ubiquinone. 2-Polyprenyl-3-methyl-5-hydroxy-6-methoxy-1,4-benzoquinone + S-Adenosyl-L-methionine <=> Ubiquinone + S-Adenosyl-L-homocysteine (R08781, EC 2.1.1.64). Catalysed by polyprenyldihydroxybenzoate methyltransferase / 3-demethylubiquinol 3-O-methyltransferase: COQ3.

[Further reactions]
  5-Methoxy-2-methyl-3-(all-trans-polyprenyl)benzene-1,4-diol => 3-Demethylubiquinol. 5-Methoxy-2-methyl-3-(all-trans-polyprenyl)benzene-1,4-diol + Reduced acceptor + Oxygen <=> 3-Demethylubiquinol + Acceptor + H2O (R12067, EC 1.14.99.60). Catalysed by 3-demethoxyubiquinol 3-hydroxylase: COQ7.
  Phylloquinol => Vitamin K1 epoxide. Gla protein + Vitamin K1 epoxide + H2O <=> Gla protein precursor + Phylloquinol + CO2 + Oxygen (R05144, EC 4.1.1.90). Catalysed by vitamin K-dependent gamma-carboxylase: GGCX (102360484).
  Vitamin K1 epoxide => Phylloquinone. Phylloquinone + Oxidized dithiothreitol + H2O <=> Vitamin K1 epoxide + Dithiothreitol (R03511, EC 1.17.4.4). Catalysed by vitamin-K-epoxide reductase (warfarin-sensitive): VKORC1L1 (102345266), 102357927.
  Phylloquinone => Phylloquinol. Phylloquinone + NADH + H+ <=> Phylloquinol + NAD+ (R03816, EC 1.6.5.2). Catalysed by NAD(P)H dehydrogenase (quinone): NQO1 (102351713).
  Links 2-Polyprenyl-3-methyl-6-methoxy-1,4-benzoquinone and 2-Polyprenyl-3-methyl-5-hydroxy-6-methoxy-1,4-benzoquinone. 2-Polyprenyl-3-methyl-6-methoxy-1,4-benzoquinone + Reduced acceptor + Oxygen <=> 2-Polyprenyl-3-methyl-5-hydroxy-6-methoxy-1,4-benzoquinone + Acceptor + H2O (R08775, EC 1.14.13.-). Catalysed by 3-demethoxyubiquinol 3-hydroxylase: COQ7.
  Menaquinol => 2,3-Epoxymenaquinone. 2,3-Epoxymenaquinone + Gla protein + H2O <=> Menaquinol + Gla protein precursor + CO2 + Oxygen (R09991, EC 4.1.1.90). Catalysed by vitamin K-dependent gamma-carboxylase: GGCX.
  2,3-Epoxymenaquinone => Menaquinone. 2,3-Epoxymenaquinone + Dithiothreitol <=> Menaquinone + Oxidized dithiothreitol + H2O (R09992, EC 1.17.4.4). Catalysed by vitamin-K-epoxide reductase (warfarin-sensitive): VKORC1L1, 102357927.
  Menaquinone => Menaquinol. Menaquinone + H+ + NADH <=> Menaquinol + NAD+ (R02964, EC 1.6.5.2). Catalysed by NAD(P)H dehydrogenase (quinone): NQO1.
  3-(4-Hydroxyphenyl)pyruvate => Homogentisate. 3-(4-Hydroxyphenyl)pyruvate + Oxygen <=> Homogentisate + CO2 (R02521, EC 1.13.11.27). Catalysed by 4-hydroxyphenylpyruvate dioxygenase: HPD (102363453), HPDA (102364955).
  2-Hexaprenyl-3-methyl-5-hydroxy-6-methoxy-1,4-benzoquinone => Ubiquinone. 2-Hexaprenyl-3-methyl-5-hydroxy-6-methoxy-1,4-benzoquinone + S-Adenosyl-L-methionine <=> Ubiquinone-6 + S-Adenosyl-L-homocysteine (R02175, EC 2.1.1.64). Catalysed by polyprenyldihydroxybenzoate methyltransferase / 3-demethylubiquinol 3-O-methyltransferase: COQ3.
  S-Adenosyl-L-methionine + 3-Demethylubiquinone-9 <=> S-Adenosyl-L-homocysteine + Ubiquinone-9 (R07235, EC 2.1.1.64). Catalysed by polyprenyldihydroxybenzoate methyltransferase / 3-demethylubiquinol 3-O-methyltransferase: COQ3.
  2-Polyprenyl-6-methoxyphenol + Oxygen <=> 2-Polyprenyl-6-methoxy-1,4-benzoquinone + H2O (R08773, EC 1.14.13.-). Catalysed by 4-hydroxy-3-polyprenylbenzoate 5-hydroxylase / 2-methoxy-6-polyprenylphenol 4-hydroxylase: COQ6.
  2-Polyprenyl-6-methoxy-1,4-benzoquinone + S-Adenosyl-L-methionine <=> 2-Polyprenyl-3-methyl-6-methoxy-1,4-benzoquinone + S-Adenosyl-L-homocysteine (R08774). Catalysed by 2-methoxy-6-polyprenyl-1,4-benzoquinol methylase: COQ5.

[Modules complete in this genome]
  Ubiquinone biosynthesis, eukaryotes, 4-hydroxybenzoate + polyprenyl-PP => ubiquinone (M00128)
